One subsystem of EMBL GEMs Runella slithyformis DSM 19594, a genome-scale metabolic model of Runella slithyformis DSM 19594: 5 reactions and 5 genes.
The model file names no subsystems; reactions are grouped by the subsystem or pathway that their identifiers have in BiGG, VMH, KEGG or MetaCyc, so a group may be only a fragment of its pathway.

1. Acetyl-CoA synthetase, EC 6.2.1.1
   Acetate + ATP + CoA → Acetyl-CoA + AMP + Diphosphate  (cytosol)
   Genes: WP_013928385.1 or WP_041341682.1

2. Alcohol dehydrogenase (ethanol), EC 1.1.1.71
   Ethanol + NAD+ ⇌ Acetaldehyde + H+ + NADH  (cytosol)
   Genes: WP_013929233.1 or WP_013929260.1

3. Aldose reductase (acetol)
   Acetol + H+ + NADPH → (S)-Propane-1,2-diol + NADP+  (cytosol)

4. D-Lactaldehyde NAD+ oxidoreductase (glutathione-formylating)
   Reduced glutathione + D-Lactaldehyde + NAD+ ⇌ H+ + (R)-S-Lactoylglutathione + NADH  (cytosol)
   Genes: WP_013929260.1

5. D-lactate dehydrogenase, EC 1.1.1.28
   D-Lactate + NAD+ ⇌ H+ + NADH + Pyruvate  (cytosol)
   Genes: WP_013925789.1

Subsystem: Pyruvate metabolism